A KEGG organism pathway
Organism: Acinetobacter piscicola (Prokaryotes > Bacteria > other Gammaproteobacteria > Acinetobacter)
Genes are placed on KEGG's reference pathway by orthology. The organism may not use every step.
Only part of this genome's gene assignments is listed here.

Reactions
Long-chain acyl-CoA => Long-chain aldehyde. Long-chain aldehyde + CoA + NADP+ <=> Long-chain acyl-CoA + NADPH + H+ (R02620, EC 1.2.1.-). Catalysed by fatty acyl-CoA reductase: ACDW34_16555.

Name of this pathway: Cutin, suberine and wax biosynthesis - Acinetobacter piscicola
KEGG pathway apis00073
Class: Metabolism > Lipid metabolism
